One subsystem of EMBL GEMs Anaerotignum neopropionicum DSM 3847, a genome-scale metabolic model of Anaerotignum neopropionicum DSM 3847: 9 reactions and 9 genes.
The model file names no subsystems; reactions are grouped by the subsystem or pathway that their identifiers have in BiGG, VMH, KEGG or MetaCyc, so a group may be only a fragment of its pathway.

1. Cadmium (+2) transport in via permease (no H+)
   Cadmium [periplasm] → Cadmium [cytosol]

2. Chloride transport out via proton antiport (2:1) (periplasm)
   H+ [cytosol] + 2 Chloride [periplasm] → 2 Chloride [cytosol] + H+ [periplasm]
   Genes: WP_083531884.1

3. Copper transport in via permease (no H+)
   Cu2+ [periplasm] → Cu2+ [cytosol]

4. Iron (II) transport via ABC system (periplasm)
   ATP [cytosol] + H2O [cytosol] + Fe2+ [periplasm] → ADP [cytosol] + Fe2+ [cytosol] + H+ [cytosol] + Phosphate [cytosol]
   Genes: WP_066084178.1 or WP_066086137.1 or WP_066088478.1

5. Magnesium (Mg+2) ABC transporter (ubtake, periplasm), EC 3.6.3.2
   ATP [cytosol] + H2O [cytosol] + Magnesium [periplasm] → ADP [cytosol] + H+ [cytosol] + Magnesium [cytosol] + Phosphate [cytosol]
   Genes: WP_066084596.1 or WP_083531894.1 or WP_083532044.1

6. Nitrious oxide transport (diffusion)
   Nitrous oxide [periplasm] ⇌ Nitrous oxide [cytosol]
   Genes: none (spontaneous)

7. Sodium transport out via proton antiport (cytoplasm to periplasm)
   Sodium [cytosol] + H+ [periplasm] → H+ [cytosol] + Sodium [periplasm]
   Genes: WP_066087488.1

8. Ammonia reversible transport (periplasm)
   Ammonium [periplasm] ⇌ Ammonium [cytosol]
   Genes: none (spontaneous)

9. Sulfate transport in via proton symport (periplasm to cytoplasm)
   H+ [periplasm] + Sulfate [periplasm] → H+ [cytosol] + Sulfate [cytosol]
   Genes: WP_066084077.1

Genes: WP_083531884.1, WP_066084178.1, WP_066086137.1, WP_066088478.1, WP_066084596.1, WP_083531894.1, WP_083532044.1, WP_066087488.1, WP_066084077.1

Subsystem: Inorganic Ion Transport and Metabolism